MapMan bin: RNA processing > messenger ribonucleoparticle (mRNP) export > TREX-2 mRNP trafficking complex > centrin component CEN1/2
Species: Quercus lobata
Database: MapMan bin assignment (PLAZA 5.0)
Identifier: 16.10.2.3
Parent bin: RNA processing > messenger ribonucleoparticle (mRNP) export > TREX-2 mRNP trafficking complex

Genes assigned to this bin (1):
- QL06p041468
